A KEGG organism pathway
Organism: Xylanimonas protaetiae (Prokaryotes > Bacteria > Actinomycetota > Xylanimonas)
The steps and any description are KEGG's general ones. This genome's genes are matched to them by orthology.

Reaction sequence 1 (genes listed for only part of it)
1. L-Aspartate => Iminoaspartate. Reaction R00481 or R07410 or R07407. No gene is listed for this step.
2. Iminoaspartate => Quinolinate. Reaction R04292. No gene is listed for this step.
3. Quinolinate => Nicotinate D-ribonucleotide. Nicotinate D-ribonucleotide + Diphosphate + CO2 <=> Quinolinate + 5-Phospho-alpha-D-ribose 1-diphosphate (R03348, EC 2.4.2.19). Catalysed by nicotinate-nucleotide pyrophosphorylase (carboxylating): ET471_07185.
4. Nicotinate D-ribonucleotide <=> Deamino-NAD+. ATP + Nicotinate D-ribonucleotide <=> Diphosphate + Deamino-NAD+ (R03005, EC 2.7.7.18). Catalysed by nicotinate-nucleotide adenylyltransferase: ET471_17140.
5. Deamino-NAD+ => NAD+. ATP + Deamino-NAD+ + L-Glutamine + H2O <=> AMP + Diphosphate + NAD+ + L-Glutamate (R00257, EC 6.3.5.1). Catalysed by NAD+ synthase (glutamine-hydrolysing): ET471_04650.

Further reactions
- Succinate semialdehyde => Succinate. Succinate semialdehyde + NAD+ + H2O <=> Succinate + NADH + H+ (R00713, EC 1.2.1.16). Catalysed by succinate-semialdehyde dehydrogenase / glutarate-semialdehyde dehydrogenase: ET471_11570.
- Succinate semialdehyde => Succinate. Succinate semialdehyde + NADP+ + H2O <=> Succinate + NADPH + H+ (R00714, EC 1.2.1.16, 1.2.1.79). Catalysed by succinate-semialdehyde dehydrogenase / glutarate-semialdehyde dehydrogenase: ET471_11570.
- Nicotinate D-ribonucleotide <=> Nicotinate. Nicotinate D-ribonucleotide + Diphosphate + ADP + Orthophosphate <=> Nicotinate + 5-Phospho-alpha-D-ribose 1-diphosphate + ATP + H2O + H+ (R01724, EC 6.3.4.21). Catalysed by nicotinate phosphoribosyltransferase: ET471_10540.
- Nicotinate D-ribonucleotide => Nicotinate D-ribonucleoside. Nicotinate D-ribonucleotide + H2O <=> Nicotinate D-ribonucleoside + Orthophosphate (R03346, EC 3.1.3.5). Catalysed by 5'-nucleotidase: ET471_03800; 5'-nucleotidase: ET471_04145.
- Nicotinate D-ribonucleoside <=> Nicotinate. Nicotinate D-ribonucleoside + Orthophosphate <=> Nicotinate + alpha-D-Ribose 1-phosphate + H+ (R02295, EC 2.4.2.1). Catalysed by purine-nucleoside phosphorylase: ET471_10190.
- Deamino-NAD+ => Nicotinate D-ribonucleotide. Deamino-NAD+ + H2O <=> AMP + Nicotinate D-ribonucleotide (R03004, EC 3.6.1.22). Catalysed by NAD+ diphosphatase: ET471_09335.
- Nicotinamide => Nicotinate. Nicotinamide + H2O <=> Nicotinate + Ammonia (R01268, EC 3.5.1.19). Catalysed by nicotinamidase/pyrazinamidase: ET471_02540.
- NAD+ => Nicotinamide D-ribonucleotide. NAD+ + H2O <=> AMP + Nicotinamide D-ribonucleotide (R00103, EC 3.6.1.22). Catalysed by NAD+ diphosphatase: ET471_09335.
- Nicotinamide D-ribonucleotide <=> NAD+. ATP + Nicotinamide D-ribonucleotide <=> Diphosphate + NAD+ (R00137, EC 2.7.7.18). Catalysed by nicotinate-nucleotide adenylyltransferase: ET471_17140.
- NAD+ <=> NADP+. NADPH + NAD+ + H+ <=> NADP+ + NADH + H+ (R13176, EC 7.1.1.1). Catalysed by proton-translocating NAD(P)+ transhydrogenase subunit alpha: ET471_17095; proton-translocating NAD(P)+ transhydrogenase subunit beta: ET471_17090.
- Nicotinamide D-ribonucleotide => Nicotinate D-ribonucleotide. Nicotinamide D-ribonucleotide + H2O <=> Nicotinate D-ribonucleotide + Ammonia (R02322, EC 3.5.1.42). Catalysed by nicotinamide-nucleotide amidase: ET471_11625.
- Nicotinamide D-ribonucleotide => Nicotinamide-beta-riboside. Nicotinamide D-ribonucleotide + H2O <=> Nicotinamide-beta-riboside + Orthophosphate (R02323, EC 3.1.3.5). Catalysed by 5'-nucleotidase: ET471_03800; 5'-nucleotidase: ET471_04145.
- Nicotinamide-beta-riboside <=> Nicotinamide. Nicotinamide-beta-riboside + Orthophosphate <=> Nicotinamide + alpha-D-Ribose 1-phosphate (R02294, EC 2.4.2.1). Catalysed by purine-nucleoside phosphorylase: ET471_10190.

The pathway described above: Nicotinate and nicotinamide metabolism - Xylanimonas protaetiae
KEGG pathway xya00760
Class: Metabolism > Metabolism of cofactors and vitamins
